A KEGG organism pathway
Organism: Amycolatopsis bartoniae (Prokaryotes > Bacteria > Actinomycetota > Amycolatopsis)
Genes are placed on KEGG's reference pathway by orthology. The organism may not use every step.

## Reaction sequence 1
1. D-Galactose <=> alpha-D-Galactose (R10619, EC 5.1.3.3). Catalysed by aldose 1-epimerase: AMYBAR_002171, AMYBAR_003471, AMYBAR_006702.
2. alpha-D-Galactose => alpha-D-Galactose 1-phosphate. ATP + alpha-D-Galactose <=> ADP + alpha-D-Galactose 1-phosphate (R01092, EC 2.7.1.6). Catalysed by galactokinase: galK (AMYBAR_005702).
3. alpha-D-Galactose 1-phosphate + UDP-glucose <=> UDP-alpha-D-galactose + D-Glucose 1-phosphate. UDP-glucose + alpha-D-Galactose 1-phosphate <=> D-Glucose 1-phosphate + UDP-alpha-D-galactose (R00955, EC 2.7.7.12). Catalysed by UDPglucose--hexose-1-phosphate uridylyltransferase: galT (AMYBAR_006597).
4. UDP-alpha-D-galactose <=> UDP-glucose. UDP-glucose <=> UDP-alpha-D-galactose (R00291, EC 5.1.3.2). Catalysed by UDP-glucose 4-epimerase: AMYBAR_000423, galE (AMYBAR_005703).

## Further reactions
  UDP-alpha-D-galactose <=> UDP-alpha-D-galactofuranose (R00505, EC 5.4.99.9). Catalysed by UDP-galactopyranose mutase: glf (AMYBAR_000173).
  D-Tagatose 6-phosphate <=> D-Tagatose 1,6-bisphosphate. D-Tagatose 6-phosphate + ATP <=> D-Tagatose 1,6-bisphosphate + ADP (R03236, EC 2.7.1.11). Catalysed by ATP-dependent phosphofructokinase / diphosphate-dependent phosphofructokinase: AMYBAR_005620.
  D-Galactose <=> D-Tagatose (R13545, EC 5.3.1.4). Catalysed by L-arabinose isomerase: AMYBAR_003592.
  Lactose => alpha-D-Glucose + D-Galactose. Lactose + H2O <=> alpha-D-Glucose + D-Galactose (R01678, EC 3.2.1.23). Catalysed by beta-galactosidase: AMYBAR_004335.
  alpha-D-Glucose <=> alpha-D-Glucose 6-phosphate. ATP + alpha-D-Glucose <=> ADP + alpha-D-Glucose 6-phosphate (R01786, EC 2.7.1.2). Catalysed by glucokinase: AMYBAR_004525, AMYBAR_005671.
  Galactan => D-Galactose. Galactan + H2O <=> D-Galactose + Galactan (R01105, EC 3.2.1.23). Catalysed by beta-galactosidase: AMYBAR_004335; beta-galactosidase: AMYBAR_004878.
  alpha-D-Galactosyl-(1->3)-1D-myo-inositol <=> D-Galactose + myo-Inositol. alpha-D-Galactosyl-(1->3)-1D-myo-inositol + H2O <=> myo-Inositol + D-Galactose (R01194, EC 3.2.1.22). Catalysed by alpha-galactosidase: AMYBAR_004567; alpha-galactosidase: AMYBAR_002355, AMYBAR_006525.
  Raffinose => Sucrose. Raffinose + H2O <=> D-Galactose + Sucrose (R01103, EC 3.2.1.22). Catalysed by alpha-galactosidase: AMYBAR_004567; alpha-galactosidase: AMYBAR_002355, AMYBAR_006525.
  Sucrose => D-Glucose + D-Fructose. Sucrose + H2O <=> D-Fructose + D-Glucose (R00801, EC 3.2.1.20). Catalysed by alpha-glucosidase: AMYBAR_004548, AMYBAR_006206.
  Melibiose => D-Galactose + D-Glucose. Melibiose + H2O <=> D-Galactose + D-Glucose (R01101, EC 3.2.1.22). Catalysed by alpha-galactosidase: AMYBAR_004567; alpha-galactosidase: AMYBAR_002355, AMYBAR_006525.
  Stachyose => D-Galactose + Raffinose. Stachyose + H2O <=> Raffinose + D-Galactose (R03634, EC 3.2.1.22). Catalysed by alpha-galactosidase: AMYBAR_004567; alpha-galactosidase: AMYBAR_002355, AMYBAR_006525.
  D-Gal alpha 1->6D-Gal alpha 1->6D-Glucose => Melibiose + D-Galactose. D-Gal alpha 1->6D-Gal alpha 1->6D-Glucose + H2O <=> D-Galactose + Melibiose (R05549, EC 3.2.1.22). Catalysed by alpha-galactosidase: AMYBAR_004567; alpha-galactosidase: AMYBAR_002355, AMYBAR_006525.
  D-Glucose 1-phosphate <=> UDP-glucose. UTP + D-Glucose 1-phosphate <=> Diphosphate + UDP-glucose (R00289, EC 2.7.7.9). Catalysed by UTP--glucose-1-phosphate uridylyltransferase: AMYBAR_006589.
  3-beta-D-Galactosyl-sn-glycerol <=> Glycerol + D-Galactose. 3-beta-D-Galactosyl-sn-glycerol + H2O <=> D-Galactose + Glycerol (R01104, EC 3.2.1.22). Catalysed by alpha-galactosidase: AMYBAR_004567; alpha-galactosidase: AMYBAR_002355, AMYBAR_006525.
  Epimelibiose <=> D-Mannose + D-Galactose. Epimelibiose + H2O <=> D-Mannose + D-Galactose (R01329, EC 3.2.1.22). Catalysed by alpha-galactosidase: AMYBAR_004567; alpha-galactosidase: AMYBAR_002355, AMYBAR_006525.
  Melibiitol <=> D-Sorbitol + D-Galactose. Melibiitol + H2O <=> D-Sorbitol + D-Galactose (R02926, EC 3.2.1.22). Catalysed by alpha-galactosidase: AMYBAR_004567; alpha-galactosidase: AMYBAR_002355, AMYBAR_006525.

The pathway described above: Galactose metabolism - Amycolatopsis bartoniae
KEGG pathway abar00052
Class: Metabolism > Carbohydrate metabolism

## Modules complete in this genome
  Galactose degradation, Leloir pathway, galactose => alpha-D-glucose-1P (M00632)
  UDP-Gal biosynthesis, Gal => UDP-Gal (M00554)
  UDP-Galf biosynthesis, UDP-Glc => UDP-Galf (M01004)
